One subsystem of Prevotella sp oral taxon 473 str F0040 (ModelSEED/AGORA2_models), a genome-scale metabolic model of Alloprevotella sp. oral taxon 473: 3 reactions and 3 genes.
The model file names no subsystems; reactions are grouped by the subsystem or pathway that their identifiers have in BiGG, VMH, KEGG or MetaCyc, so a group may be only a fragment of its pathway.

- AMP + triphosphate(5-) ⇌ ADP + Diphosphate in the cytoplasm. adenylate kinase (Inorganic triphosphate) (EC 2.7.4.3), encoded by HMPREF9999_RS06250.
- 5-amino-1-(5-phospho-D-ribosyl)imidazole + ATP + Bicarbonate → 5-amino-1-(5-phospho-D-ribosyl)imidazole-4-carboxylate + ADP + H+ + phosphate in the cytoplasm. Phosphoribosylaminoimidazole carboxylase (EC 4.1.1.21), encoded by unknown gene and HMPREF9999_RS02840.
- ATP + Ammonium + UTP → ADP + CTP + 2 H+ + phosphate in the cytoplasm. CTP Synthase (NH3) (EC 6.3.4.2), encoded by HMPREF9999_RS07590.

Subsystem: Nucleotide Metabolism